PI3K-Akt signaling pathway - Panthera pardus (leopard)
KEGG pathway ppad04151
Organism: Panthera pardus (leopard) (Eukaryotes > Animals > Mammals > Carnivora)
Genes are placed on KEGG's reference pathway by orthology. The organism may not use every step.
Class: Environmental Information Processing > Signal transduction

The phosphatidylinositol 3' -kinase(PI3K)-Akt signaling pathway is activated by many types of cellular stimuli or toxic insults and regulates fundamental cellular functions such as transcription, translation, proliferation, growth, and survival. The binding of growth factors to their receptor tyrosine kinase (RTK) or G protein-coupled receptors (GPCR) stimulates class Ia and Ib PI3K isoforms, respectively. PI3K catalyzes the production of phosphatidylinositol-3,4,5-triphosphate (PIP3) at the cell membrane. PIP3 in turn serves as a second messenger that helps to activate Akt. Once active, Akt can control key cellular processes by phosphorylating substrates involved in apoptosis, protein synthesis, metabolism, and cell cycle.

[Interactions and regulation (reference wiring, genes placed by orthology)]
- STK11 activates PRKAA1/PRKAA2.
- PRKAA1/PRKAA2 activates the complex of TSC2 + TSC1.
- The complex of TSC2 + TSC1 inhibits RHEB.
- RHEB activates the complex of RPTOR + MTOR + MLST8.
- The complex of RPTOR + MTOR + MLST8 inhibits EIF4EBP1 by phosphorylation.
- EIF4EBP1 inhibits EIF4E/EIF4E1B/EIF4E2.
- AMP activates PRKAA1/PRKAA2.
- DDIT4 indirectly activates the complex of TSC2 + TSC1.
- MTOR activates RPS6KB2/RPS6KB1 by phosphorylation.
- RPS6KB2/RPS6KB1 activates EIF4B and RPS6 by phosphorylation.
- EGF group (EGF, TGFA, EREG, AREG, FGF1, FGF2, FGF8, FGF5, FGF6, FGF18, FGF7, FGF9, FGF22, FGF4, FGF3, FGF16, FGF10, FGF17, FGF20, FGF19, FGF21, FGF23, NGF, BDNF, NTF3, NTF4, INS, IGF1, IGF2, PDGFA, PDGFB, PDGFC, PDGFD, CSF1, KITLG, FLT3LG, VEGFA, VEGFB, PGF, VEGFD, VEGFC, HGF, ANGPT1, ANGPT2, ANGPT4, EFNA3, EFNA5, EFNA4, EFNA1, EFNA2, GDNF, NRTN, ARTN, PSPN) activates EGFR group (EGFR, ERBB2, ERBB3, ERBB4, FGFR1, FGFR2, FGFR3, FGFR4, NGFR, NTRK1, NTRK2, INSR, IGF1R, PDGFRA, PDGFRB, CSF1R, KIT, FLT3, FLT1, FLT4, KDR, MET, TEK, EPHA2, RET).
- EGFR group activates GRB2 and IRS1.
- GRB2 activates SOS2/SOS1.
- SOS2/SOS1 activates HRAS/KRAS/NRAS.
- HRAS/KRAS/NRAS activates RAF1 and PIK3CD group (PIK3CD, PIK3CA, PIK3CB, PIK3R3, PIK3R1, PIK3R2).
- RAF1 activates MAP2K1/MAP2K2 by phosphorylation.
- MAP2K1/MAP2K2 activates MAPK1/MAPK3 by phosphorylation.
- PIK3CD group activates Phosphatidylinositol-3,4,5-trisphosphate.
- Phosphatidylinositol-3,4,5-trisphosphate activates PDPK1 and AKT2/AKT3/AKT1.
- PDPK1 activates RPS6KB2/RPS6KB1, PRKCA, PKN1/PKN2/PKN3, SGK1/SGK2/SGK3 and AKT2/AKT3/AKT1 by phosphorylation.
- AKT2/AKT3/AKT1 activates NOS3, CREB1 group (CREB1, ATF2, ATF4, CREB3, CREB3L4, CREB3L1, CREB3L3, CREB3L2, CREB5, ATF6B), IKBKG group (IKBKG, CHUK, IKBKB, 109261721 [IKBKG]) and MDM2 by phosphorylation.
- AKT2/AKT3/AKT1 inhibits RAF1, GSK3B, CDKN1A, CDKN1B, FOXO3, BAD, CASP9, the complex of TSC2 + TSC1 and NR4A1 by phosphorylation.
- AKT2/AKT3/AKT1 is linked to BRCA1 (relation type not given).
- GSK3B inhibits GYS2/GYS1, MYC and CCND1 by phosphorylation.
- CDKN1B inhibits the complex of CDK2/CDK4/CDK6 + CCND1 group (CCND1, CCND2, CCND3, CCNE1, CCNE2).
- CDKN1A inhibits the complex of CDK2/CDK4/CDK6 + CCND1 group.
- BAD inhibits BCL2L1 and BCL2.
- FOXO3 induces expression of CDKN1B, RBL2, PCK1/PCK2, G6PC1/G6PC2/G6PC3, FASLG and BCL2L11.
- NR4A1 inhibits RXRA and BCL2.
- IKBKG group indirectly activates NFKB1/RELA.
- NFKB1/RELA induces expression of BCL2L1 and MYB.
- CREB1 group induces expression of BCL2 and MCL1.
- MDM2 inhibits TP53.
- IRS1 activates PIK3CD group.
- TLR2/TLR4 activates RAC1.
- RAC1 activates PIK3CD group.
- PPP2CA group (PPP2CA, PPP2CB, PPP2R1B, PPP2R1A, PPP2R2B, PPP2R2D, PPP2R2A, PPP2R2C, PPP2R3A, PPP2R3C, PPP2R3B, PPP2R5D, PPP2R5E, PPP2R5B, PPP2R5A, PPP2R5C) inhibits AKT2/AKT3/AKT1 by dephosphorylation.
- PRL group (PRL, OSM, IL2, IL3, IL6, IL4, IL7, IFNB1, EPO, CSF3, 109277181 [GH], 109247112 [IFNA], 109247120 [IFNA], 109247123 [IFNA], 109261306 [IFNA], 109261307 [IFNA]) activates the complex of GHR group (GHR, PRLR, OSMR, IL2RA, IL2RB, IL2RG, IL3RA, IL6R, IL4R, IL7R, IFNAR1, IFNAR2, EPOR, CSF3R) + JAK1/JAK2/JAK3.
- The complex of CD19 + PIK3AP1 activates PIK3CD group.
- SYK activates CD19 by phosphorylation.
- JAK1/JAK2/JAK3 activates PIK3CD group.
- THEM4 inhibits AKT2/AKT3/AKT1.
- VWF group (VWF, THBS1, THBS4, COMP, THBS2, THBS3, LAMC1, LAMB1, LAMA2, LAMA1, FN1, COL1A2, COL1A1, COL2A1, COL4A3, COL4A2, COL4A6, COL4A5, COL4A1, COL4A4, COL6A2, COL6A1, COL6A3, COL6A5, COL6A6, COL9A1, COL9A3, COL9A2, LAMA3, LAMA5, LAMA4, LAMB2, LAMB3, LAMB4, LAMC2, LAMC3, CHAD, RELN, SPP1, VTN, TNC, TNXB, TNN, TNR, IBSP, 109258923 [COL6A], 109261967 [SPP1]) activates the complex of ITGA2B group (ITGA2B, ITGA1, ITGA2, ITGA3, ITGA4, ITGA5, ITGA6, ITGAV, ITGA7, ITGA8, ITGA9, ITGA10, ITGA11) + ITGB1 group (ITGB1, ITGB4, ITGB5, ITGB6, ITGB7, ITGB8) + PTK2.
- PTK2 activates PIK3CD group.
- MAGI1/MAGI2 activates PTEN.
- PTEN inhibits Phosphatidylinositol-3,4,5-trisphosphate by dephosphorylation.
- The complex of HSP90AB1/HSP90AA1/HSP90B1 + CDC37/109266293 [CDC37] activates AKT2/AKT3/AKT1.
- CRTC2 activates AKT2/AKT3/AKT1 by phosphorylation.
- PHLPP1/PHLPP2 inhibits AKT2/AKT3/AKT1 by dephosphorylation.
- TCL1A/TCL1B/MTCP1 activates AKT2/AKT3/AKT1.
- YWHAZ group (YWHAZ, YWHAQ, YWHAB, YWHAE, YWHAG, YWHAH, 109245715 [YWHAB_Q_Z]) inhibits FOXO3 and BAD.
- The complex of GNB1 group (GNB1, GNB2, GNB3, GNB4, GNB5, GNG2, GNG3, GNG4, GNG5, GNG7, GNG8, GNG10, GNG11, GNG12, GNG14, GNG13, GNGT1, GNGT2) + F2R group (F2R, CHRM1, CHRM2, LPAR1, LPAR2, LPAR3, LPAR4, LPAR5, LPAR6) activates PIK3CG/PIK3R5/PIK3R6.
- PIK3CG/PIK3R5/PIK3R6 activates Phosphatidylinositol-3,4,5-trisphosphate.

[Genes]
- EGF (109248153): pro-epidermal growth factor isoform X1 [K04357]
- TGFA (109262472): protransforming growth factor alpha isoform X1 [K08774]
- EREG (109277682): proepiregulin [K09784]
- AREG (109277674): amphiregulin [K09782]
- FGF1 (109252228): fibroblast growth factor 1 isoform X1 [K18496]
- FGF2 (109246691): fibroblast growth factor 2 [K18497]
- FGF8 (109273012): fibroblast growth factor 8 isoform X1 [K04358]
- FGF5 (109277040): fibroblast growth factor 5 isoform X1 [K04358]
- FGF6 (109276373): fibroblast growth factor 6 [K04358]
- FGF18 (109267492): fibroblast growth factor 18 isoform X1 [K04358]
- FGF7 (109263014): fibroblast growth factor 7 isoform X1 [K04358]
- FGF9 (109266172): fibroblast growth factor 9 [K04358]
- FGF22 (109257669): fibroblast growth factor 22 [K04358]
- FGF4 (109247037): fibroblast growth factor 4 [K04358]
- FGF3 (109247038): fibroblast growth factor 3 [K04358]
- FGF16 (109258958): fibroblast growth factor 16 [K04358]
- FGF10 (109275883): fibroblast growth factor 10 [K04358]
- FGF17 (109277365): fibroblast growth factor 17 isoform X1 [K04358]
- FGF20 (109277393): fibroblast growth factor 20 [K04358]
- FGF19 (109246904): fibroblast growth factor 19 [K22603]
- FGF21 (109253108): fibroblast growth factor 21 [K22429]
- FGF23 (109276197): fibroblast growth factor 23 [K22428]
- NGF (109272115): beta-nerve growth factor [K02582]
- BDNF (109271282): LOW QUALITY PROTEIN: brain-derived neurotrophic factor [K04355]
- NTF3 (109276150): neurotrophin-3 [K04356]
- NTF4 (109253087): neurotrophin-4 [K12457]
- INS (109259395): insulin [K04526]
- IGF1 (109265419): insulin-like growth factor I isoform X1 [K05459]
- IGF2 (109259410): insulin-like growth factor II isoform X1 [K13769]
- PDGFA (109251089): platelet-derived growth factor subunit A isoform X1 [K04359]
- PDGFB (109265580): platelet-derived growth factor subunit B isoform X1 [K17386]
- PDGFC (109262483): platelet-derived growth factor C [K05450]
- PDGFD (109257520): platelet-derived growth factor D [K05450]
- CSF1 (109272007): macrophage colony-stimulating factor 1 isoform X1 [K05453]
- KITLG (109265299): kit ligand isoform X1 [K05461]
- FLT3LG (109253059): fms-related tyrosine kinase 3 ligand isoform X1 [K05454]
- VEGFA (109271390): vascular endothelial growth factor A [K05448]
- VEGFB (109246982): vascular endothelial growth factor B [K16858]
- PGF (109253846): placenta growth factor isoform X1 [K16859]
- VEGFD (109248315): vascular endothelial growth factor D [K05449]
- VEGFC (109257848): vascular endothelial growth factor C [K05449]
- HGF (109268152): hepatocyte growth factor isoform X1 [K05460]
- ANGPT1 (109277940): angiopoietin-1 isoform X1 [K05465]
- ANGPT2 (109254262): angiopoietin-2 isoform X1 [K05466]
- ANGPT4 (109272630): angiopoietin-4 [K05467]
- EFNA3 (109256191): ephrin-A3 [K05462]
- EFNA5 (109267627): ephrin-A5 isoform X1 [K05462]
- EFNA4 (109256354): ephrin-A4 isoform X1 [K05462]
- EFNA1 (109256332): ephrin-A1 isoform X1 [K05462]
- EFNA2 (109257656): ephrin-A2 [K05462]
- GDNF (109275819): glial cell line-derived neurotrophic factor isoform X1 [K05452]
- NRTN (109256000): neurturin [K25414]
- ARTN (109254836): artemin [K25415]
- PSPN (109255852): persephin [K25416]
- EGFR (109267979): epidermal growth factor receptor isoform X1 [K04361; EC 2.7.10.1]
- ERBB2 (109247423): receptor tyrosine-protein kinase erbB-2 isoform X1 [K05083; EC 2.7.10.1]
- ERBB3 (109270315): receptor tyrosine-protein kinase erbB-3 isoform X1 [K05084; EC 2.7.10.1]
- ERBB4 (109265121): receptor tyrosine-protein kinase erbB-4 isoform X1 [K05085; EC 2.7.10.1]
- FGFR1 (109262303): fibroblast growth factor receptor 1 isoform X1 [K04362; EC 2.7.10.1]
- FGFR2 (109272992): fibroblast growth factor receptor 2 isoform X1 [K05093; EC 2.7.10.1]
- FGFR3 (109269781): fibroblast growth factor receptor 3 isoform X1 [K05094; EC 2.7.10.1]
- FGFR4 (109267570): fibroblast growth factor receptor 4 isoform X1 [K05095; EC 2.7.10.1]
- NGFR (109247323): tumor necrosis factor receptor superfamily member 16 [K02583]
- NTRK1 (109256209): high affinity nerve growth factor receptor [K03176; EC 2.7.10.1]
- NTRK2 (109251704): BDNF/NT-3 growth factors receptor isoform X1 [K04360; EC 2.7.10.1]
- INSR (109254164): insulin receptor isoform X1 [K04527; EC 2.7.10.1]
- IGF1R (109273360): insulin-like growth factor 1 receptor [K05087; EC 2.7.10.1]
- PDGFRA (109278988): platelet-derived growth factor receptor alpha [K04363; EC 2.7.10.1]
- PDGFRB (109275948): platelet-derived growth factor receptor beta [K05089; EC 2.7.10.1]
- CSF1R (109275945): macrophage colony-stimulating factor 1 receptor [K05090; EC 2.7.10.1]
- KIT (109278960): mast/stem cell growth factor receptor Kit isoform X1 [K05091; EC 2.7.10.1]
- FLT3 (109266125): receptor-type tyrosine-protein kinase FLT3 isoform X1 [K05092; EC 2.7.10.1]
- FLT1 (109266122): vascular endothelial growth factor receptor 1 isoform X1 [K05096; EC 2.7.10.1]
- FLT4 (109278978): vascular endothelial growth factor receptor 3 isoform X1 [K05097; EC 2.7.10.1]
- KDR (109278955): vascular endothelial growth factor receptor 2 [K05098; EC 2.7.10.1]
- MET (109248389): hepatocyte growth factor receptor isoform X1 [K05099; EC 2.7.10.1]
- TEK (109252069): angiopoietin-1 receptor isoform X1 [K05121; EC 2.7.10.1]
- EPHA2 (109274173): ephrin type-A receptor 2 [K05103; EC 2.7.10.1]
- RET (109264617): proto-oncogene tyrosine-protein kinase receptor Ret [K05126; EC 2.7.10.1]
- GRB2 (109276940): growth factor receptor-bound protein 2 [K04364]
- SOS2 (109268505): son of sevenless homolog 2 isoform X1 [K03099]
- SOS1 (109265500): son of sevenless homolog 1 isoform X1 [K03099]
- HRAS (109259759): GTPase HRas [K02833]
- KRAS (109268745): GTPase KRas isoform X1 [K07827]
- NRAS (109272105): GTPase NRas [K07828]
- RAF1 (109257492): RAF proto-oncogene serine/threonine-protein kinase isoform X1 [K04366; EC 2.7.11.1]
- MAP2K1 (109262816): dual specificity mitogen-activated protein kinase kinase 1 isoform X1 [K04368; EC 2.7.12.2]
- MAP2K2 (109255967): dual specificity mitogen-activated protein kinase kinase 2 isoform X1 [K04369; EC 2.7.12.2]
- MAPK1 (109259699): mitogen-activated protein kinase 1 [K04371; EC 2.7.11.24]
- MAPK3 (109261343): mitogen-activated protein kinase 3 [K04371; EC 2.7.11.24]
- IRS1 (109264970): insulin receptor substrate 1 [K16172]
- TLR2 (109262509): toll-like receptor 2 [K10159]
- TLR4 (109269905): toll-like receptor 4 isoform X1 [K10160]
- RAC1 (109251192): ras-related C3 botulinum toxin substrate 1 isoform X1 [K04392]
- SYK (109275517): tyrosine-protein kinase SYK isoform X1 [K05855; EC 2.7.10.2]
- CD19 (109256538): B-lymphocyte antigen CD19 isoform X1 [K06465]
- PIK3AP1 (109272700): phosphoinositide 3-kinase adapter protein 1 isoform X1 [K12230]
- 109277181: somatotropin [K05438]
- PRL (109252661): prolactin [K05439]
- OSM (109253577): oncostatin-M isoform X1 [K05418]
- IL2 (109248906): interleukin-2 [K05429]
- IL3 (109250815): interleukin-3 [K04736]
- IL6 (109263814): interleukin-6 isoform X1 [K05405]
- IL4 (109250887): interleukin-4 [K05430]
- IL7 (109269381): interleukin-7 isoform X1 [K05431]
- 109247112: interferon alpha [K05414]
- 109247120: interferon alpha [K05414]
- 109247123: interferon alpha [K05414]
- 109261306: interferon alpha [K05414]
- 109261307: interferon alpha [K05414]
- IFNB1 (109247124): interferon beta [K05415]
- EPO (109251316): LOW QUALITY PROTEIN: erythropoietin [K05437]
- CSF3 (109247436): granulocyte colony-stimulating factor [K05423]
- GHR (109275863): growth hormone receptor isoform X1 [K05080]
- PRLR (109267715): prolactin receptor [K05081]
- OSMR (109275827): oncostatin-M-specific receptor subunit beta isoform X1 [K05057]
- IL2RA (109273771): interleukin-2 receptor subunit alpha isoform X1 [K05068]
- IL2RB (109265527): interleukin-2 receptor subunit beta isoform X1 [K05069]
- IL2RG (109254610): cytokine receptor common subunit gamma [K05070]
- IL3RA (109256147): interleukin-3 receptor subunit alpha [K04737]
- IL6R (109256188): interleukin-6 receptor subunit alpha [K05055]
- IL4R (109256524): interleukin-4 receptor subunit alpha isoform X1 [K05071]
- IL7R (109267711): interleukin-7 receptor subunit alpha [K05072]
- IFNAR1 (109249714): interferon alpha/beta receptor 1 [K05130]
- IFNAR2 (109249711): interferon alpha/beta receptor 2 isoform X1 [K05131]
- EPOR (109254070): erythropoietin receptor isoform X1 [K05079]
- CSF3R (109255488): granulocyte colony-stimulating factor receptor isoform X1 [K05061]
- JAK1 (109266731): tyrosine-protein kinase JAK1 [K11217; EC 2.7.10.2]
- JAK2 (109275494): tyrosine-protein kinase JAK2 isoform X1 [K04447; EC 2.7.10.2]
- JAK3 (109247962): LOW QUALITY PROTEIN: tyrosine-protein kinase JAK3 [K11218; EC 2.7.10.2]
- COL1A2 (109263702): collagen alpha-2(I) chain isoform X1 [K06236]
- COL1A1 (109247299): collagen alpha-1(I) chain isoform X1 [K06236]
- COL2A1 (109249029): collagen alpha-1(II) chain isoform X1 [K19719]
- COL4A3 (109264962): collagen alpha-3(IV) chain isoform X1 [K06237]
- COL4A2 (109264069): collagen alpha-2(IV) chain isoform X1 [K06237]
- COL4A6 (109253654): collagen alpha-6(IV) chain isoform X1 [K06237]
- COL4A5 (109253658): collagen alpha-5(IV) chain isoform X1 [K06237]
- COL4A1 (109263959): collagen alpha-1(IV) chain [K06237]
- COL4A4 (109264961): collagen alpha-4(IV) chain isoform X1 [K06237]
- COL6A2 (109258089): collagen alpha-2(VI) chain isoform X1 [K06238]
- COL6A1 (109258106): collagen alpha-1(VI) chain [K06238]
- COL6A3 (109264846): collagen alpha-3(VI) chain isoform X1 [K06238]
- 109258923: collagen alpha-4(VI) chain-like isoform X1 [K06238]
- COL6A5 (109258949): collagen alpha-5(VI) chain isoform X1 [K06238]
- COL6A6 (109258972): collagen alpha-6(VI) chain [K06238]
- COL9A1 (109248201): collagen alpha-1(IX) chain [K08131]
- COL9A3 (109253350): collagen alpha-3(IX) chain [K08131]
- COL9A2 (109254858): collagen alpha-2(IX) chain isoform X1 [K08131]
- LAMA2 (109260619): laminin subunit alpha-2 [K05637]
- LAMA1 (109248611): laminin subunit alpha-1 isoform X1 [K05637]
- LAMA3 (109276486): laminin subunit alpha-3 isoform X1 [K06240]
- LAMA5 (109253358): laminin subunit alpha-5 [K06240]
- LAMA4 (109263563): LOW QUALITY PROTEIN: laminin subunit alpha-4 [K06241]
- LAMB1 (109268056): laminin subunit beta-1 [K05636]
- LAMB2 (109247785): laminin subunit beta-2 [K06243]
- LAMB3 (109255133): laminin subunit beta-3 [K06244]
- LAMB4 (109268053): laminin subunit beta-4 [K06245]
- LAMC1 (109253964): laminin subunit gamma-1 isoform X1 [K05635]
- LAMC2 (109253935): laminin subunit gamma-2 [K06246]
- LAMC3 (109249948): laminin subunit gamma-3 [K06247]
- CHAD (109247288): chondroadherin [K06248]
- RELN (109268114): reelin isoform X1 [K06249; EC 3.4.21.-]
- THBS1 (109263182): thrombospondin-1 [K16857]
- THBS4 (109274929): thrombospondin-4 [K04659]
- COMP (109247641): cartilage oligomeric matrix protein [K04659]
- THBS2 (109245441): thrombospondin-2 isoform X1 [K04659]
- THBS3 (109256247): thrombospondin-3 isoform X1 [K04659]
- FN1 (109265107): fibronectin isoform X1 [K05717]
- SPP1 (109276169): osteopontin isoform X1 [K06250]
- 109261967: osteopontin [K06250]
- VTN (109251863): vitronectin [K06251]
- TNC (109269912): tenascin isoform X1 [K06252]
- TNXB (109260500): tenascin-X isoform X1 [K06252]
- TNN (109252955): tenascin-N isoform X1 [K06252]
- TNR (109253015): tenascin-R [K06252]
- VWF (109276146): von Willebrand factor [K03900]
- IBSP (109276234): bone sialoprotein 2 [K06253]
- ITGA1 (109275894): integrin alpha-1 isoform X1 [K06480]
- ITGA2 (109275896): integrin alpha-2 [K06481]
- ITGA2B (109258195): integrin alpha-IIb [K06476]
- ITGA3 (109247309): integrin alpha-3 isoform X1 [K06482]
- ITGA4 (109273952): integrin alpha-4 isoform X1 [K06483]
- ITGA5 (109249251): integrin alpha-5 [K06484]
- ITGA6 (109273006): integrin alpha-6 isoform X1 [K06485]
- ITGA7 (109270291): integrin alpha-7 isoform X1 [K06583]
- ITGA8 (109273690): integrin alpha-8 [K06584]
- ITGA9 (109248733): integrin alpha-9 [K06585]
- ITGA10 (109259168): integrin alpha-10 isoform X1 [K06586]
- ITGA11 (109262786): integrin alpha-11 isoform X1 [K06587]
- ITGAV (109274234): integrin alpha-V [K06487]
- ITGB1 (109276308): integrin beta-1 isoform X1 [K05719]
- ITGB4 (109276923): integrin beta-4 isoform X1 [K06525]
- ITGB5 (109266512): integrin beta-5 isoform X1 [K06588]
- ITGB6 (109271789): integrin beta-6 isoform X1 [K06589]
- ITGB7 (109249190): integrin beta-7 [K06590]
- ITGB8 (109263803): integrin beta-8 [K06591]
- PTK2 (109273067): focal adhesion kinase 1 isoform X1 [K05725; EC 2.7.10.2]
- PIK3CD (109274075): phosphatidylinositol 4,5-bisphosphate 3-kinase catalytic subunit delta isoform isoform X1 [K00922; EC 2.7.1.153]
- PIK3CA (109275159): phosphatidylinositol 4,5-bisphosphate 3-kinase catalytic subunit alpha isoform [K00922; EC 2.7.1.153]
- PIK3CB (109259912): phosphatidylinositol 4,5-bisphosphate 3-kinase catalytic subunit beta isoform [K00922; EC 2.7.1.153]
- PIK3R3 (109266953): phosphatidylinositol 3-kinase regulatory subunit gamma [K02649]
- PIK3R1 (109275060): phosphatidylinositol 3-kinase regulatory subunit alpha isoform X1 [K02649]
- PIK3R2 (109247606): phosphatidylinositol 3-kinase regulatory subunit beta [K02649]
- F2R (109274968): proteinase-activated receptor 1 isoform X1 [K03914]
- CHRM1 (109246616): muscarinic acetylcholine receptor M1 [K04129]
- CHRM2 (109269060): muscarinic acetylcholine receptor M2 [K04130]
- LPAR1 (109269980): lysophosphatidic acid receptor 1 [K04289]
- LPAR2 (109247675): lysophosphatidic acid receptor 2 [K04291]
- LPAR3 (109246190): lysophosphatidic acid receptor 3 [K04294]
- LPAR4 (109260287): lysophosphatidic acid receptor 4 [K04275]
- LPAR5 (109276125): lysophosphatidic acid receptor 5 [K08390]
- LPAR6 (109265953): lysophosphatidic acid receptor 6 [K04273]
- GNB1 (109273949): guanine nucleotide-binding protein G(I)/G(S)/G(T) subunit beta-1 [K04536]
- GNB2 (109251301): guanine nucleotide-binding protein G(I)/G(S)/G(T) subunit beta-2 isoform X1 [K04537]
- GNB3 (109276106): guanine nucleotide-binding protein G(I)/G(S)/G(T) subunit beta-3 [K07825]
- GNB4 (109275164): guanine nucleotide-binding protein subunit beta-4 [K04538]
- GNB5 (109262977): guanine nucleotide-binding protein subunit beta-5 isoform X1 [K04539]
- GNG2 (109268480): guanine nucleotide-binding protein G(I)/G(S)/G(O) subunit gamma-2 [K07826]
- GNG3 (109246597): guanine nucleotide-binding protein G(I)/G(S)/G(O) subunit gamma-3 [K04540]
- GNG4 (109248876): guanine nucleotide-binding protein G(I)/G(S)/G(O) subunit gamma-4 isoform X1 [K04541]
- GNG5 (109246185): guanine nucleotide-binding protein G(I)/G(S)/G(O) subunit gamma-5 [K04542]
- GNG7 (109260809): guanine nucleotide-binding protein G(I)/G(S)/G(O) subunit gamma-7 [K04543]
- GNG8 (109253189): guanine nucleotide-binding protein G(I)/G(S)/G(O) subunit gamma-8 isoform X1 [K04544]
- GNG10 (109269978): guanine nucleotide-binding protein G(I)/G(S)/G(O) subunit gamma-10 [K04545]
- GNG11 (109263699): guanine nucleotide-binding protein G(I)/G(S)/G(O) subunit gamma-11 [K04546]
- GNG12 (109266704): guanine nucleotide-binding protein G(I)/G(S)/G(O) subunit gamma-12 [K04347]
- GNG14 (109254045): guanine nucleotide-binding protein G(I)/G(S)/G(O) subunit gamma-12 [K04347]
- GNG13 (109259658): guanine nucleotide-binding protein G(I)/G(S)/G(O) subunit gamma-13 [K04547]
- GNGT1 (109263698): guanine nucleotide-binding protein G(T) subunit gamma-T1 [K04548]
- GNGT2 (109247331): guanine nucleotide-binding protein G(I)/G(S)/G(O) subunit gamma-T2 [K04549]
- PIK3CG (109268077): phosphatidylinositol 4,5-bisphosphate 3-kinase catalytic subunit gamma isoform isoform X1 [K21289; EC 2.7.1.153]
- PIK3R5 (109245881): phosphoinositide 3-kinase regulatory subunit 5 isoform X1 [K21290]
- PIK3R6 (109246080): phosphoinositide 3-kinase regulatory subunit 6 [K21290]
- PDPK1 (109278175): 3-phosphoinositide-dependent protein kinase 1 isoform X1 [K06276; EC 2.7.11.1]
- STK11 (109257684): serine/threonine-protein kinase STK11 isoform X1 [K07298; EC 2.7.11.1]
- PRKAA1 (109275841): 5'-AMP-activated protein kinase catalytic subunit alpha-1 isoform X1 [K07198; EC 2.7.11.31]
- PRKAA2 (109266797): 5'-AMP-activated protein kinase catalytic subunit alpha-2 isoform X1 [K07198; EC 2.7.11.31]
- DDIT4 (109264390): DNA damage-inducible transcript 4 protein [K08270]
- TSC1 (109249982): hamartin isoform X1 [K07206]
- TSC2 (109278145): tuberin isoform X1 [K07207]
- RHEB (109252395): GTP-binding protein Rheb isoform X1 [K07208]
- MLST8 (109278154): target of rapamycin complex subunit LST8 isoform X1 [K08266]
- MTOR (109274103): serine/threonine-protein kinase mTOR [K07203; EC 2.7.11.1]
- RPTOR (109276800): regulatory-associated protein of mTOR isoform X1 [K07204]
- EIF4EBP1 (109262313): eukaryotic translation initiation factor 4E-binding protein 1 isoform X1 [K07205]
- EIF4E (109247116): eukaryotic translation initiation factor 4E isoform X1 [K03259]
- EIF4E1B (109267401): eukaryotic translation initiation factor 4E type 1B [K03259]
- EIF4E2 (109264897): eukaryotic translation initiation factor 4E type 2 isoform X1 [K03259]
- RPS6KB2 (109246850): ribosomal protein S6 kinase beta-2 isoform X1 [K04688; EC 2.7.11.1]
- RPS6KB1 (109256121): ribosomal protein S6 kinase beta-1 isoform X1 [K04688; EC 2.7.11.1]
- EIF4B (109249183): eukaryotic translation initiation factor 4B isoform X1 [K03258]
- RPS6 (109247060): 40S ribosomal protein S6 isoform X1 [K02991]
- PRKCA (109277056): protein kinase C alpha type isoform X1 [K02677; EC 2.7.11.13]
- PKN1 (109253977): serine/threonine-protein kinase N1 isoform X1 [K06071; EC 2.7.11.13]
- PKN2 (109246228): serine/threonine-protein kinase N2 isoform X1 [K23691; EC 2.7.11.13]
- PKN3 (109250062): serine/threonine-protein kinase N3 isoform X1 [K23692; EC 2.7.11.13]
- SGK1 (109249901): serine/threonine-protein kinase Sgk1 isoform X1 [K13302; EC 2.7.11.1]
- SGK2 (109272422): serine/threonine-protein kinase Sgk2 isoform X1 [K13303; EC 2.7.11.1]
- SGK3 (109269304): serine/threonine-protein kinase Sgk3 isoform X1 [K13304; EC 2.7.11.1]
- AKT2 (109256570): RAC-beta serine/threonine-protein kinase [K04456; EC 2.7.11.1]
- AKT3 (109251379): RAC-gamma serine/threonine-protein kinase isoform X1 [K04456; EC 2.7.11.1]
- AKT1 (109257810): RAC-alpha serine/threonine-protein kinase isoform X1 [K04456; EC 2.7.11.1]
- MAGI1 (109279049): membrane-associated guanylate kinase, WW and PDZ domain-containing protein 1 isoform X1 [K05631]
- MAGI2 (109268159): membrane-associated guanylate kinase, WW and PDZ domain-containing protein 2 isoform X1 [K05629]
- PTEN (109255395): phosphatidylinositol 3,4,5-trisphosphate 3-phosphatase and dual-specificity protein phosphatase PTEN isoform X1 [K01110; EC 3.1.3.16, 3.1.3.48, 3.1.3.67]
- THEM4 (109257030): acyl-coenzyme A thioesterase THEM4 [K16339; EC 3.1.2.2]
- PPP2CA (109250803): serine/threonine-protein phosphatase 2A catalytic subunit alpha isoform [K04382; EC 3.1.3.16]
- PPP2CB (109277271): serine/threonine-protein phosphatase 2A catalytic subunit beta isoform [K04382; EC 3.1.3.16]
- PPP2R1B (109278670): serine/threonine-protein phosphatase 2A 65 kDa regulatory subunit A beta isoform isoform X1 [K03456]
- PPP2R1A (109252915): serine/threonine-protein phosphatase 2A 65 kDa regulatory subunit A alpha isoform [K03456]
- PPP2R2B (109246311): serine/threonine-protein phosphatase 2A 55 kDa regulatory subunit B beta isoform isoform X1 [K04354]
- PPP2R2D (109256720): serine/threonine-protein phosphatase 2A 55 kDa regulatory subunit B delta isoform isoform X1 [K04354]
- PPP2R2A (109277309): serine/threonine-protein phosphatase 2A 55 kDa regulatory subunit B alpha isoform isoform X1 [K04354]
- PPP2R2C (109269702): protein phosphatase 2, regulatory subunit B, gamma isoform X1 [K04354]
- PPP2R3A (109259570): serine/threonine-protein phosphatase 2A regulatory subunit B'' subunit alpha isoform X1 [K11583]
- PPP2R3C (109253325): serine/threonine-protein phosphatase 2A regulatory subunit B'' subunit gamma isoform X1 [K11583]
- PPP2R3B (109256152): serine/threonine-protein phosphatase 2A regulatory subunit B'' subunit beta isoform X1 [K11583]
- PPP2R5D (109271642): serine/threonine-protein phosphatase 2A 56 kDa regulatory subunit delta isoform [K11584]
- PPP2R5E (109268349): serine/threonine-protein phosphatase 2A 56 kDa regulatory subunit epsilon isoform isoform X1 [K11584]
- PPP2R5B (109246690): serine/threonine-protein phosphatase 2A 56 kDa regulatory subunit beta isoform isoform X1 [K11584]
- PPP2R5A (109254718): serine/threonine-protein phosphatase 2A 56 kDa regulatory subunit alpha isoform isoform X1 [K11584]
- PPP2R5C (109274569): serine/threonine-protein phosphatase 2A 56 kDa regulatory subunit gamma isoform isoform X1 [K11584]
- HSP90AB1 (109271683): heat shock protein HSP 90-beta [K04079]
- HSP90AA1 (109274576): heat shock protein HSP 90-alpha [K04079]
- HSP90B1 (109265429): endoplasmin [K09487]
- CDC37 (109254112): LOW QUALITY PROTEIN: hsp90 co-chaperone Cdc37 [K09554]
- 109266293: hsp90 co-chaperone Cdc37-like [K09554]
- CRTC2 (109256187): CREB-regulated transcription coactivator 2-like [K16333]
- PHLPP1 (109275628): PH domain leucine-rich repeat-containing protein phosphatase 1 [K16340; EC 3.1.3.16]
- PHLPP2 (109270669): PH domain leucine-rich repeat-containing protein phosphatase 2 isoform X1 [K16340; EC 3.1.3.16]
- TCL1A (109274388): T-cell leukemia/lymphoma protein 1A [K10167]
- TCL1B (109274525): T-cell leukemia/lymphoma protein 1B [K16836]
- MTCP1 (109260882): protein p13 MTCP-1 [K16837]
- NOS3 (109252365): nitric oxide synthase, endothelial isoform X1 [K13242; EC 1.14.13.39]
- BRCA1 (109258507): breast cancer type 1 susceptibility protein isoform X1 [K10605; EC 2.3.2.27]
- GSK3B (109266441): glycogen synthase kinase-3 beta isoform X1 [K03083; EC 2.7.11.26]
- GYS2 (109268721): glycogen [starch] synthase, liver isoform X1 [K00693; EC 2.4.1.11]
- GYS1 (109253089): glycogen [starch] synthase, muscle isoform X1 [K00693; EC 2.4.1.11]
- PCK1 (109253481): phosphoenolpyruvate carboxykinase, cytosolic [GTP] [K01596; EC 4.1.1.32]
- PCK2 (109254991): phosphoenolpyruvate carboxykinase [GTP], mitochondrial isoform X1 [K01596; EC 4.1.1.32]
- G6PC1 (109258593): glucose-6-phosphatase isoform X1 [K01084; EC 3.1.3.9]
- G6PC2 (109269808): glucose-6-phosphatase 2 [K01084; EC 3.1.3.9]
- G6PC3 (109258179): glucose-6-phosphatase 3 isoform X1 [K01084; EC 3.1.3.9]
- MYC (109273136): myc proto-oncogene protein [K04377]
- CCND1 (109246902): G1/S-specific cyclin-D1 [K04503]
- CDKN1A (109271531): cyclin-dependent kinase inhibitor 1 [K06625]
- CDKN1B (109268629): cyclin-dependent kinase inhibitor 1B isoform X1 [K06624]
- CDK2 (109270309): cyclin-dependent kinase 2 isoform X1 [K02206; EC 2.7.11.22]
- CDK4 (109270390): cyclin-dependent kinase 4 isoform X1 [K02089; EC 2.7.11.22]
- CDK6 (109263689): cyclin-dependent kinase 6 [K02091; EC 2.7.11.22]
- CCND2 (109276198): G1/S-specific cyclin-D2 [K10151]
- CCND3 (109271613): G1/S-specific cyclin-D3 isoform X1 [K10152]
- CCNE1 (109251568): G1/S-specific cyclin-E1 [K06626]
- CCNE2 (109269512): G1/S-specific cyclin-E2 isoform X1 [K06626]
- FOXO3 (109263506): forkhead box protein O3 [K09408]
- RBL2 (109270926): retinoblastoma-like protein 2 isoform X1 [K16332]
- FASLG (109252525): tumor necrosis factor ligand superfamily member 6 [K04389]
- BCL2L11 (109264822): bcl-2-like protein 11 isoform X1 [K16341]
- YWHAZ (109277999): 14-3-3 protein zeta/delta [K16197]
- YWHAQ (109268802): 14-3-3 protein theta isoform X1 [K16197]
- 109245715: 14-3-3 protein beta/theta/zeta [K16197]
- YWHAB (109272389): 14-3-3 protein beta/alpha [K16197]
- YWHAE (109255159): 14-3-3 protein epsilon isoform X1 [K06630]
- YWHAG (109250570): 14-3-3 protein gamma [K16198]
- YWHAH (109253631): 14-3-3 protein eta [K16198]
- BAD (109246663): bcl2-associated agonist of cell death [K02158]
- BCL2L1 (109272592): bcl-2-like protein 1 [K04570]
- BCL2 (109275625): apoptosis regulator Bcl-2 [K02161]
- CASP9 (109274153): caspase-9 isoform X1 [K04399; EC 3.4.22.62]
- CREB1 (109265159): cyclic AMP-responsive element-binding protein 1 isoform X1 [K05870]
- ATF2 (109273371): cyclic AMP-dependent transcription factor ATF-2 isoform X1 [K04450]
- ATF4 (109265586): cyclic AMP-dependent transcription factor ATF-4 [K04374]
- CREB3 (109270166): cyclic AMP-responsive element-binding protein 3 [K09048]
- CREB3L4 (109256215): cyclic AMP-responsive element-binding protein 3-like protein 4 isoform X1 [K09048]
- CREB3L1 (109245089): cyclic AMP-responsive element-binding protein 3-like protein 1 [K09048]
- CREB3L3 (109255940): cyclic AMP-responsive element-binding protein 3-like protein 3 isoform X1 [K09048]
- CREB3L2 (109269067): cyclic AMP-responsive element-binding protein 3-like protein 2 isoform X1 [K09048]
- CREB5 (109263891): cyclic AMP-responsive element-binding protein 5 isoform X1 [K09047]
- ATF6B (109260558): cyclic AMP-dependent transcription factor ATF-6 beta isoform X1 [K09049]
- MCL1 (109256986): induced myeloid leukemia cell differentiation protein Mcl-1 [K02539]
- RXRA (109258269): retinoic acid receptor RXR-alpha isoform X1 [K08524]
- NR4A1 (109249134): nuclear receptor subfamily 4 group A member 1 [K04465]
- IKBKG (109261148): NF-kappa-B essential modulator [K07210]
- 109261721: NF-kappa-B essential modulator-like [K07210]
- CHUK (109272766): inhibitor of nuclear factor kappa-B kinase subunit alpha isoform X1 [K04467; EC 2.7.11.10]
- IKBKB (109262264): inhibitor of nuclear factor kappa-B kinase subunit beta isoform X1 [K07209; EC 2.7.11.10]
- RELA (109246747): transcription factor p65 isoform X1 [K04735]
- NFKB1 (109247385): nuclear factor NF-kappa-B p105 subunit isoform X1 [K02580]
- MYB (109249892): transcriptional activator Myb isoform X1 [K09420]
- MDM2 (109270482): E3 ubiquitin-protein ligase Mdm2 isoform X1 [K06643; EC 2.3.2.27]
- TP53 (109245932): cellular tumor antigen p53 [K04451]

[Compounds on the reference map, across all species]
AMP; Nitric oxide; 1-Phosphatidyl-D-myo-inositol 4,5-bisphosphate; Phosphatidylinositol-3,4,5-trisphosphate

[Related pathways]
- Glycolysis / Gluconeogenesis; MAPK signaling pathway; ErbB signaling pathway; Chemokine signaling pathway; NF-kappa B signaling pathway; FoxO signaling pathway; Cell cycle; p53 signaling pathway; mTOR signaling pathway; Apoptosis; VEGF signaling pathway; Focal adhesion; Toll-like receptor signaling pathway; JAK-STAT signaling pathway; B cell receptor signaling pathway; Insulin signaling pathway
